CDP-diacylglycerol biosynthesis in Embleya hyalina

Class: Phospholipid metabolism. Proteins placed by automatic annotation (unreviewed entries).

Sub-pathway: CDP-diacylglycerol from sn-glycerol 3-phosphate
Step 3 of 3: phosphatidate cytidylyltransferase (EC 2.7.7.41). Genes: EHYA_04114 (A0A401YPA5)
  a 1,2-diacyl-sn-glycero-3-phosphate + CTP + H(+) = a CDP-1,2-diacyl-sn-glycerol + diphosphate [RHEA:16229]
